L-tryptophan biosynthesis in Salegentibacter holothuriorum

Class: Amino-acid biosynthesis. Proteins placed by automatic annotation (unreviewed entries).

Sub-pathway: L-tryptophan from chorismate
Step 2 of 5: anthranilate phosphoribosyltransferase (EC 2.4.2.18). Genes: trpD (SAMN05660776_2457, A0A1T5D6C8)
  N-(5-phospho-beta-D-ribosyl)anthranilate + diphosphate = 5-phospho-alpha-D-ribose 1-diphosphate + anthranilate [RHEA:11768]
Step 3 of 5: phosphoribosylanthranilate isomerase (EC 5.3.1.24). Genes: trpF (SAMN05660776_2455, A0A1T5D6T7)
  N-(5-phospho-beta-D-ribosyl)anthranilate = 1-(2-carboxyphenylamino)-1-deoxy-D-ribulose 5-phosphate [RHEA:21540]
Step 4 of 5: indole-3-glycerol-phosphate synthase (EC 4.1.1.48). Genes: trpC (SAMN05660776_2456, A0A1T5D6D1)
  1-(2-carboxyphenylamino)-1-deoxy-D-ribulose 5-phosphate + H(+) = (1S,2R)-1-C-(indol-3-yl)glycerol 3-phosphate + CO2 + H2O [RHEA:23476]
Step 5 of 5: tryptophan synthase (EC 4.2.1.20). Genes: trpB (SAMN05660776_2454, A0A1T5D662), trpA (SAMN05660776_2453, A0A1T5D679)
  (1S,2R)-1-C-(indol-3-yl)glycerol 3-phosphate + L-serine = D-glyceraldehyde 3-phosphate + L-tryptophan + H2O [RHEA:10532]
